Protein homeostasis > ubiquitin-proteasome system > ubiquitin-fold protein deconjugation > ubiquitin deconjugation > UBP deubiquitinase activities > deubiquitinase (UBP24)
Solanum lycopersicum, MapMan bin assignment (PLAZA 5.0)

Identifier: 19.2.3.1.1.9
Parent bin: Protein homeostasis > ubiquitin-proteasome system > ubiquitin-fold protein deconjugation > ubiquitin deconjugation > UBP deubiquitinase activities

Genes assigned to this bin (2):
- LOC101257506 (ubiquitin carboxyl-terminal hydrolase 24-like)
- LOC101266480 (ubiquitin carboxyl-terminal hydrolase 24-like)
